Pathway: Benzoate degradation - Candidatus Profftia tarda
KEGG pathway ptf00362
Organism: Candidatus Profftia tarda (Prokaryotes > Bacteria > Enterobacteria > Profftia)
Derived from the reference map by orthology, which does not show that the pathway is active here.
Only part of this genome's gene assignments is listed here.
Class: Metabolism > Xenobiotics biodegradation and metabolism

Reactions:
* Cyclohexane-1-carboxylate => trans-4-Hydroxycyclohexanecarboxylate. Cyclohexane-1-carboxylate + 2 Reduced ferredoxin + Oxygen + 2 H+ <=> trans-4-Hydroxycyclohexanecarboxylate + 2 Oxidized ferredoxin + H2O (R13327, EC 1.14.15.40). Catalysed by ferredoxin, 2Fe-2S: fdx (PROFFT_A_06870).
